Pathway: Naphthalene degradation - Novosphingobium capsulatum
KEGG pathway ncp00626
Organism: Novosphingobium capsulatum (Prokaryotes > Bacteria > Alphaproteobacteria > Novosphingobium)
The steps and any description are KEGG's general ones. This genome's genes are matched to them by orthology.
Only part of this genome's gene assignments is listed here.
Class: Metabolism > Xenobiotics biodegradation and metabolism

[Reactions]
- 1-Hydroxymethylnaphthalene => 1-Naphthaldehyde. 1-Hydroxymethylnaphthalene + NAD+ <=> 1-Naphthaldehyde + NADH + H+ (R06917, EC 1.1.1.1). Catalysed by alcohol dehydrogenase, propanol-preferring: adhP (U0041_13965), adhP (U0041_21535).
- (2-Naphthyl)methanol => 2-Naphthaldehyde. (2-Naphthyl)methanol + NAD+ <=> 2-Naphthaldehyde + NADH + H+ (R06927, EC 1.1.1.1). Catalysed by alcohol dehydrogenase, propanol-preferring: adhP.
